multiple congenital anomalies-hypotonia-seizures syndrome
Mus musculus, Rat Genome Database disease ontology annotations

A lipid metabolism disorder that is characterized by severe global developmental delay, hypotonia, and early-onset seizures, associated with multiple cardiac, genitourinary, and gastrointestinal congenital anomalies.

Identifier: DOID:0080503
Parent terms: is a physical disorder; is a visual epilepsy; is a syndrome; is a lipid metabolism disorder; is a Muscle Hypotonia; is a Multiple Abnormalities
Child terms with annotated genes: multiple congenital anomalies-hypotonia-seizures syndrome 1 (1); multiple congenital anomalies-hypotonia-seizures syndrome 2 (1); multiple congenital anomalies-hypotonia-seizures syndrome 3 (1); multiple congenital anomalies-hypotonia-seizures syndrome 4 (1)
Evidence codes: ISO sequence orthology

Genes annotated directly (1):
- Pign (phosphatidylinositol glycan anchor biosynthesis, class N): ISO from ClinVar PMID:16199547

Further genes annotated to more specific terms (3):
Piga, Pigq, Pigt
